Polycyclic aromatic hydrocarbon degradation - Methylovirgula ligni
KEGG pathway mlg00624
Organism: Methylovirgula ligni (Prokaryotes > Bacteria > Alphaproteobacteria > Methylovirgula)
Derived from the reference map by orthology, which does not show that the pathway is active here.
Class: Metabolism > Xenobiotics biodegradation and metabolism

## Reactions
Phthalate => cis-4,5-Dihydroxycyclohexa-1(6),2-diene-1,2-dicarboxylate. Phthalate + Oxygen + NADH + H+ <=> cis-4,5-Dihydroxycyclohexa-1(6),2-diene-1,2-dicarboxylate + NAD+ (R03630, EC 1.14.12.7). Catalysed by phthalate 4,5-dioxygenase: CWB41_10140.
4,5-Dihydroxyphthalate => 3,4-Dihydroxybenzoate. 4,5-Dihydroxyphthalate <=> 3,4-Dihydroxybenzoate + CO2 (R01635, EC 4.1.1.55). Catalysed by 4,5-dihydroxyphthalate decarboxylase: CWB41_10080.
4-Hydroxyphthalate => 3-Hydroxybenzoate. 4-Hydroxyphthalate <=> 3-Hydroxybenzoate + CO2 (R05375, EC 4.1.1.55). Catalysed by 4,5-dihydroxyphthalate decarboxylase: CWB41_10080.
